Pathway: Selenocompound metabolism - Pseudooceanicola antarcticus S2H3
KEGG pathway panf00450
Organism: Pseudooceanicola antarcticus S2H3
Projected from a reference pathway through KEGG orthologs, so not all of it need apply to this organism.
Only part of this genome's gene assignments is listed here.
Class: Metabolism > Metabolism of other amino acids

Reactions:
Selenate => Adenylyl selenate. ATP + Selenate <=> Diphosphate + Adenylyl selenate (R04929, EC 2.7.7.4). Catalysed by sulfate adenylyltransferase subunit 2: cysD (PspS2H3_28930).
